Organism: Bifidobacterium hapali. Proteins placed by automatic annotation (unreviewed entries).

Sub-pathway: 4-amino-2-methyl-5-diphosphomethylpyrimidine from 5-amino-1-(5-phospho-D-ribosyl)imidazole
Step 2 of 3: hydroxymethylpyrimidine kinase (EC 2.7.1.49); phosphooxymethylpyrimidine kinase (EC 2.7.4.7). Genes: BHAP_0187 (A0A261G552)
  4-amino-5-hydroxymethyl-2-methylpyrimidine + ATP = 4-amino-2-methyl-5-(phosphooxymethyl)pyrimidine + ADP + H(+) [RHEA:23096]
  4-amino-2-methyl-5-(phosphooxymethyl)pyrimidine + ATP = 4-amino-2-methyl-5-(diphosphooxymethyl)pyrimidine + ADP [RHEA:19893]

Sub-pathway: 4-methyl-5-(2-phosphoethyl)-thiazole from 5-(2-hydroxyethyl)-4-methylthiazole
Step 1 of 1: hydroxyethylthiazole kinase (EC 2.7.1.50). Genes: thiM (BHAP_0189, A0A261G4G2)
  5-(2-hydroxyethyl)-4-methylthiazole + ATP = 4-methyl-5-(2-phosphooxyethyl)-thiazole + ADP + H(+) [RHEA:24212]

Not placed at a step:
Member: phosphomethylpyrimidine synthase (EC 4.1.99.17); thiamine phosphate synthase (EC 2.5.1.3). Genes: thiE (BHAP_0188, A0A261G5P5)
  5-amino-1-(5-phospho-beta-D-ribosyl)imidazole + S-adenosyl-L-methionine = 4-amino-2-methyl-5-(phosphooxymethyl)pyrimidine + CO + 5'-deoxyadenosine + formate + L-methionine + 3 H(+) [RHEA:24840]
  2-[(2R,5Z)-2-carboxy-4-methylthiazol-5(2H)-ylidene]ethyl phosphate + 4-amino-2-methyl-5-(diphosphooxymethyl)pyrimidine + 2 H(+) = thiamine phosphate + CO2 + diphosphate [RHEA:47844]
  4-methyl-5-(2-phosphooxyethyl)-thiazole + 4-amino-2-methyl-5-(diphosphooxymethyl)pyrimidine + H(+) = thiamine phosphate + diphosphate [RHEA:22328]
  2-(2-carboxy-4-methylthiazol-5-yl)ethyl phosphate + 4-amino-2-methyl-5-(diphosphooxymethyl)pyrimidine + 2 H(+) = thiamine phosphate + CO2 + diphosphate [RHEA:47848]
Member: thiazole synthase (EC 2.8.1.10). Genes: thiG (BHAP_0687, A0A261G1Y5)
  [ThiS sulfur-carrier protein]-C-terminal-Gly-aminoethanethioate + 2-iminoacetate + 1-deoxy-D-xylulose 5-phosphate = [ThiS sulfur-carrier protein]-C-terminal Gly-Gly + 2-[(2R,5Z)-2-carboxy-4-methylthiazol-5(2H)-ylidene]ethyl phosphate + 2 H2O + H(+) [RHEA:26297]

Pathway: thiamine diphosphate biosynthesis (cofactor biosynthesis) in Bifidobacterium hapali.
